Organism: Rariglobus hedericola. Proteins placed by automatic annotation (unreviewed entries).

Member: phosphoenolpyruvate carboxykinase (GTP) (EC 4.1.1.32). Genes: pckG (FPL22_09085, A0A556QS08)
  oxaloacetate + GTP = phosphoenolpyruvate + GDP + CO2 [RHEA:10388]
Member: glucose-6-phosphate isomerase (EC 5.3.1.9). Genes: pgi (FPL22_00985, A0A556QMP1)
  alpha-D-glucose 6-phosphate = beta-D-fructose 6-phosphate [RHEA:11816]
Member: triose-phosphate isomerase (EC 5.3.1.1). Genes: tpiA (FPL22_16970, A0A556QEL6)
  D-glyceraldehyde 3-phosphate = dihydroxyacetone phosphate [RHEA:18585]

Pathway: gluconeogenesis (carbohydrate biosynthesis) in Rariglobus hedericola.
